Drug metabolism - other enzymes in unclassified Muribaculaceae (metagenomic species pangenome msp_0857)
Subsystem of Gut microbiome atlas model msp_0857, a genome-scale metabolic model of unclassified Muribaculaceae (metagenomic species pangenome msp_0857). It holds 12 reactions.
The model file names no subsystems; reactions are grouped by the subsystem or pathway that their identifiers have in BiGG, VMH, KEGG or MetaCyc, so a group may be only a fragment of its pathway.

- NH3 + Doxifluridine → H2O + H+ + 5'-Deoxy-5-fluorocytidine in the cytosol. 5'-deoxy-5-fluorocytidine aminohydrolase (EC 3.5.4.5), no gene assigned.
- H2O + 2 H+ + 2-Fluoro-3-ureidopropionic acid → CO2 + NH3 + alpha-Fluoro-beta-alanine in the cytosol. alpha-fluoro-beta-ureidopropionic acid amidohydrolase (EC 3.5.1.6), no gene assigned.
- Ribose 1-phosphate + 5-FU ⇌ Phosphate + H+ + 5-Fluorouridine in the cytosol. 5-fluorouridine:phosphate alpha-D-ribosyltransferase (EC 2.4.2.3), no gene assigned.
- ATP + 5-Fluorouridine ⇌ ADP + 5-Fluorouridine monophosphate in the cytosol. ATP:5-fluorouridine 5'-phosphotransferase (EC 2.7.1.48), no gene assigned.
- PRPP + 5-FU → PPi + 5-Fluorouridine monophosphate in the cytosol. 5-fluorouridine monophosphate:diphosphate (EC 2.4.2.10), no gene assigned.
- ATP + Floxuridine → ADP + 5-Fluorodeoxyuridine monophosphate in the cytosol. ATP:5-fluorodeoxyuridine 5'-phosphotransferase (EC 2.7.1.21), no gene assigned.
- PRPP + Mercaptopurine ⇌ PPi + 6-Thioinosine 5'-monophosphate in the cytosol. 6-thioinosine 5'-monophosphate:diphosphate (EC 2.4.2.8), no gene assigned.
- H2O + NAD + 6-Thioinosine 5'-monophosphate ⇌ NADH + H+ + 6-Thioxanthine 5'-monophosphate in the cytosol. 6-thioinosine 5'-monophosphate:NAD+ oxidoreductase (EC 1.1.1.205), no gene assigned.
- PRPP + 6-Methylmercaptopurine → PPi + 6-Methylthioinosine-5'-monophosphate in the cytosol. 6-methylthiopurine 5'-monophosphate ribonucleotide:diphosphate (EC 2.4.2.8), no gene assigned.
- PRPP + Thioguanine ⇌ PPi + 6-Thioguanosine monophosphate in the cytosol. 6-thioguanosine monophosphate:diphosphate (EC 2.4.2.8), no gene assigned.
- PPi + AMP + L-Glutamate + H+ + 6-Thioguanosine monophosphate → H2O + ATP + L-Glutamine + 6-Thioxanthine 5'-monophosphate in the cytosol. 6-thioxanthine 5'-monophosphate:L-glutamine amido-ligase (EC 6.3.5.2), no gene assigned.
- H2O + SN-38G → Glucuronate + SN-38 in the cytosol. SN38 glucuronide glucuronosohydrolase (EC 3.2.1.31), no gene assigned.